# Wnt signaling pathway - Sardina pilchardus (sardine)
KEGG pathway spil04310
Organism: Sardina pilchardus (sardine) (Eukaryotes > Animals > Fishes > other Teleostei)
Derived from the reference map by orthology, which does not show that the pathway is active here.
Class: Environmental Information Processing > Signal transduction

Interactions and regulation (reference wiring, genes placed by orthology):
- Key: -> activation, -| inhibition, => induced expression, =| repressed expression, --- binding, -+- dissociation, ..> indirect effect, -/- lost interaction, ... state change.
- rspo1/rspo2/rspo3 is linked to lgr4/lgr6/134093933 [LGR5] (relation type not given)
- rspo1/rspo2/rspo3 -| 134080027 [RNF43]; znrf3
- znrf3 -| fzd3a group (fzd3a, fzd4, fzd8a, fzd6, fzd1, fzd9a, fzd10, fzd9b, 134067857 [FZD3], 134071151 [FZD1_7])
- fzd3a group ..> dvl2 group (dvl2, dvl1a, dvl1b, 134069206 [DVL], 134099869 [DVL])
- dvl2 group -| gsk3ba/134071099 [GSK3B]
- dvl2 group --- csnk2a1 group (csnk2a1, csnk2a2a, csnk2b, zgc:86598, 134093090 [CSNK2A])
- gsk3ba/134071099 [GSK3B] --- gbp
- gsk3ba/134071099 [GSK3B] -| ctnnb1/134072168 [CTNNB1] (phosphorylation)
- gbp --- dvl2 group
- ctnnb1/134072168 [CTNNB1] -> tcf7 group (tcf7, tcf7l1a, lef1, 134061967 [TCF7L2])
- tcf7 group => myca/mycb; june/jun/134070102 [JUN]; ccnd1/ccndx/ccnd3; pparda/134087926 [NR1C2]
- 134080027 [RNF43] -| fzd3a group
- porcnl/134086930 [PORCN] -> wnt2bb group (wnt2bb, wnt2, wnt4b, wnt4, wnt5b, wnt5a, wnt6b, wnt7ba, wnt7ab, wnt7aa, wnt7bb, wnt9b, wnt9a, wnt10a, wnt10b, wnt11, wnt11f2, wnt16, wnt1, 134093105 [WNT2], 134071364 [WNT6])
- wnt2bb group -> fzd3a group; lrp6/lrp5
- lrp6/lrp5 --- fzd3a group
- dand5 -| wnt2bb group
- notum1a/notum2 -| wnt2bb group
- sfrp1a group (sfrp1a, sfrp1b, sfrp2, frzb) -| wnt2bb group; fzd3a group
- prkacbb/prkacaa/prkacba --- psen1
- prkacbb/prkacaa/prkacba -| gsk3ba/134071099 [GSK3B]
- prkacbb/prkacaa/prkacba phosphorylates ctnnb1/134072168 [CTNNB1]
- psen1 -> ctnnb1/134072168 [CTNNB1]
- csnk1a1 --- axin1/134077498 [AXIN1]/134076858 [AXIN2]; ctnnb1/134072168 [CTNNB1]
- axin1/134077498 [AXIN1]/134076858 [AXIN2] --- csnk1e; dvl2 group; gsk3ba/134071099 [GSK3B]; apc/apc2; ctnnb1/134072168 [CTNNB1]
- apc/apc2 --- ctnnb1/134072168 [CTNNB1]; dvl2 group
- lzts2a/134069745 [LZTS2] -| ctnnb1/134072168 [CTNNB1]
- map3k7 phosphorylates nlk1/nlk2
- nlk1/nlk2 -| tcf7 group (phosphorylation)
- chd8 -| ctnnb1/134072168 [CTNNB1]
- ruvbl1 --- tcf7 group; ctnnb1/134072168 [CTNNB1]
- smad4a group (smad4a, smad10a, smad10b, smad4b) -> tcf7 group
- ep300a/ep300b/crebbpa --- tcf7 group
- wif1 -| wnt2bb group
- dkk1a/dkk1b -| lrp6/lrp5
- sost -| lrp6/lrp5
- bambia/bambib -> lrp6/lrp5; fzd3a group (binding/association)
- bambia/bambib -> dvl2 group
- nkd2b/nkd1 -> dvl2 group
- nkd2b/nkd1 -| dvl2 group
- dvl2 group ..> rac1a group (rac1a, rac2, rac3b, rac3a, 134076817 [RAC1])
- dvl2 group --- vangl2/vangl1/134098185 [VANGL]; prickle3 group (prickle3, prickle2a, prickle2b, prickle1a, 134061690 [PRICKLE])
- prickle3 group --- vangl2/vangl1/134098185 [VANGL]
- rac1a group -> mapk8a group (mapk8a, mapk8b, mapk9, mapk10, 134068406 [JNK])
- senp2 -| dvl2 group
- tp53/134059443 [TP53] ..> siah1
- siah1 --- cacybp; ctnnb1/134072168 [CTNNB1]
- cacybp --- skp1/134082412 [SKP1]
- skp1/134082412 [SKP1] --- tbl1xr1b/tbl1x/tbl1xr1a
- tbl1xr1b/tbl1x/tbl1xr1a --- apc/apc2
- tbl1xr1b/tbl1x/tbl1xr1a ubiquitinates ctnnb1/134072168 [CTNNB1]
- apc/apc2 --- skp1/134082412 [SKP1]
- fbxw11a/134080447 [FBXW1_11] ubiquitinates ctnnb1/134072168 [CTNNB1]
- fbxw11a/134080447 [FBXW1_11] --- skp1/134082412 [SKP1]
- skp1/134082412 [SKP1] --- cul1a/cul1b
- cul1a/cul1b --- rbx1
- ctnnbip1 -| ctnnb1/134072168 [CTNNB1]
- mcc -| ccar2
- ccar2 -| sirt1
- sirt1 -| ctnnb1/134072168 [CTNNB1]
- sox17 -| tcf7 group
- 134068370 [CTBP]/134070084 [CTBP]/134080353 [CTBP] -| tcf7 group
- tle3a/tle3b -| tcf7 group
- ctnnd2a/ctnnd2b -| tcf7 group
- daam1a/daam1b --- dvl2 group
- wnt11/wnt11f2 -> fzd3a group
- fzd3a group --- gpc4; ror1/ror2; ryk
- invs --- dvl2 group
- wnt5b/wnt5a -> fzd3a group
- fzd3a group ..> plcb3 group (plcb3, plcb2, plcb1, plcb4a, plcb1l, 134097887 [PLCB])
- plcb3 group is linked to camk2g2 group (camk2g2, camk2d2, camk2g1, camk2a, camk2b2, 134060353 [CAMK2], 134088496 [CAMK2]), ppp3ca group (ppp3ca, ppp3cca, ppp3cb, ppp3ccb, ppp3r1a, ppp3r1b, 134059981 [PPP3C]) and prkcab group (prkcab, prkcaa, prkcg, 134077170 [PRKCB], 134080754 [PRKCB]) via Calcium cation
- ppp3ca group dephosphorylates nfatc1 group (nfatc1, nfatc2a, nfatc3b, nfatc3a, nfatc4, 134082571 [NFATC1], 134091838 [NFATC2])

Genes:
- 134086930: O-palmitoleoyl transferase [K00181; EC 2.3.1.250]
- porcnl (134087694): O-palmitoleoyl transferase [K00181; EC 2.3.1.250]
- wnt2bb (134087327): wingless-type MMTV integration site family, member 2 [K00182]
- 134093105: wingless-type MMTV integration site family, member 2 [K00182]
- wnt2 (134093890): wingless-type MMTV integration site family, member 2 [K00182]
- wnt4b (134082436): wingless-type MMTV integration site family, member 4 [K00408]
- wnt4 (134093078): wingless-type MMTV integration site family, member 4 [K00408]
- wnt5b (134062515): wingless-type MMTV integration site family, member 5 [K00444]
- wnt5a (134087873): wingless-type MMTV integration site family, member 5 [K00444]
- 134071364: wingless-type MMTV integration site family, member 6 [K00445]
- wnt6b (134078262): wingless-type MMTV integration site family, member 6 [K00445]
- wnt7ba (134061927): wingless-type MMTV integration site family, member 7 [K00572]
- wnt7ab (134087471): wingless-type MMTV integration site family, member 7 [K00572]
- wnt7aa (134091777): wingless-type MMTV integration site family, member 7 [K00572]
- wnt7bb (134094177): wingless-type MMTV integration site family, member 7 [K00572]
- wnt9b (134076155): wingless-type MMTV integration site family, member 9 [K01064]
- wnt9a (134102589): wingless-type MMTV integration site family, member 9 [K01064]
- wnt10a (134078261): wingless-type MMTV integration site family, member 10 [K01357]
- wnt10b (134088186): wingless-type MMTV integration site family, member 10 [K01357]
- wnt11 (134080262): wingless-type MMTV integration site family, member 11 [K01384]
- wnt11f2 (134080428): wingless-type MMTV integration site family, member 11 [K01384]
- wnt16 (134061842): wingless-type MMTV integration site family, member 16 [K01558]
- dand5 (134076384): cerberus 1 [K01645]
- wif1 (134062176): WNT inhibitory factor 1 [K01691]
- apc (134070767): (RefSeq) adenomatous polyposis coli protein isoform X1 [K02085]
- apc2 (134102317): (RefSeq) adenomatous polyposis coli protein 2 [K02085]
- 134072168: catenin beta 1 [K02105]
- ctnnb1 (134083324): catenin beta 1 [K02105]
- axin1 (134077396): axin 1 [K02157]
- 134077498: axin 1 [K02157]
- dkk1a (134064157): dickkopf 1/2/4 [K02165]
- dkk1b (134070059): dickkopf 1/2/4 [K02165]
- sfrp1a (134088938): secreted frizzled-related protein 1 [K02166]
- sfrp1b (134101257): secreted frizzled-related protein 1 [K02166]
- sfrp2 (134061745): secreted frizzled-related protein 2 [K02176]
- 134067857: frizzled 3 [K02329]
- fzd3a (134097582): frizzled 3 [K02329]
- dvl2 (134060115): segment polarity protein dishevelled [K02353]
- 134069206: segment polarity protein dishevelled [K02353]
- dvl1a (134087093): segment polarity protein dishevelled [K02353]
- dvl1b (134092079): segment polarity protein dishevelled [K02353]
- 134099869: segment polarity protein dishevelled [K02353]
- fzd4 (134099526): (RefSeq) frizzled-4 isoform X1 [K02354]
- fzd8a (134066095): frizzled 5/8 [K02375]
- fzd6 (134083347): frizzled 6 [K02376]
- 134071151: frizzled-7-A-like [K02432]
- fzd1 (134083087): frizzled-1 [K02432]
- tcf7 (134079903): transcription factor 7 [K02620]
- prkcab (134076859): (RefSeq) protein kinase C alpha type isoform X1 [K02677; EC 2.7.11.13]
- prkcaa (134093402): (RefSeq) protein kinase C, alpha, a [K02677; EC 2.7.11.13]
- fzd9a (134080602): (RefSeq) frizzled-9 [K02842]
- fzd10 (134088637): (RefSeq) frizzled-10 [K02842]
- fzd9b (134099862): (RefSeq) frizzled-9b [K02842]
- lrp6 (134061949): low density lipoprotein receptor-related protein 5/6 [K03068]
- lrp5 (134093613): low density lipoprotein receptor-related protein 5/6 [K03068]
- 134071099: glycogen synthase kinase-3 beta-like [K03083; EC 2.7.11.26]
- gsk3ba (134078691): (RefSeq) glycogen synthase kinase-3 beta isoform X1 [K03083; EC 2.7.11.26]
- skp1 (134079905): S-phase kinase-associated protein 1 [K03094]
- 134082412: S-phase kinase-associated protein 1 [K03094]
- gbp (134082628): frequently rearranged in advanced T-cell lymphomas 2 [K03096]
- zgc:86598 (134072169): (RefSeq) STKc_CK2_alpha domain-containing protein isoform X1 [K03097; EC 2.7.11.1]
- csnk2a1 (134083310): (RefSeq) casein kinase II subunit alpha [K03097; EC 2.7.11.1]
- 134093090: casein kinase II subunit alpha [K03097; EC 2.7.11.1]
- csnk2a2a (134095692): (RefSeq) casein kinase 2, alpha prime polypeptide a [K03097; EC 2.7.11.1]
- csnk2b (134072566): casein kinase II subunit beta [K03115]
- wnt1 (134088185): wingless-type MMTV integration site family, member 1 [K03209]
- nkd2b (134083270): naked cuticle [K03213]
- nkd1 (134095679): naked cuticle [K03213]
- senp2 (134071089): (RefSeq) sentrin-specific protease 2 isoform X1 [K03345; EC 3.4.22.68]
- cul1a (134061212): cullin 1 [K03347]
- cul1b (134066622): cullin 1 [K03347]
- fbxw11a (134069343): F-box and WD-40 domain protein 1/11 [K03362]
- 134080447: F-box and WD-40 domain protein 1/11 [K03362]
- rbx1 (134076652): E3 ubiquitin-protein ligase RBX1 [K03868; EC 2.3.2.32]
- 134093933: leucine-rich repeat-containing G protein-coupled receptor 5 [K04308]
- lgr4 (134068678): leucine-rich repeat-containing G protein-coupled receptor 4 [K04309]
- prkacbb (134074172): (RefSeq) protein kinase, cAMP-dependent, catalytic, beta b isoform X1 [K04345; EC 2.7.11.11]
- prkacaa (134077568): (RefSeq) protein kinase, cAMP-dependent, catalytic, alpha, genome duplicate a isoform X1 [K04345; EC 2.7.11.11]
- prkacba (134101807): (RefSeq) protein kinase, cAMP-dependent, catalytic, beta a isoform X1 [K04345; EC 2.7.11.11]
- 134059981: serine/threonine-protein phosphatase 2B catalytic subunit [K04348; EC 3.1.3.16]
- ppp3ca (134079542): serine/threonine-protein phosphatase 2B catalytic subunit [K04348; EC 3.1.3.16]
- ppp3cca (134088937): serine/threonine-protein phosphatase 2B catalytic subunit [K04348; EC 3.1.3.16]
- ppp3cb (134095775): serine/threonine-protein phosphatase 2B catalytic subunit [K04348; EC 3.1.3.16]
- ppp3ccb (134100364): serine/threonine-protein phosphatase 2B catalytic subunit [K04348; EC 3.1.3.16]
- myca (134066071): (RefSeq) transcriptional regulator Myc-A [K04377]
- mycb (134069871): (RefSeq) transcriptional regulator Myc-B [K04377]
- 134076858: axin-2-like isoform X1 [K04385]
- rac1a (134070708): Ras-related C3 botulinum toxin substrate 1 [K04392]
- 134076817: Ras-related C3 botulinum toxin substrate 1 [K04392]
- map3k7 (134098181): (RefSeq) mitogen-activated protein kinase kinase kinase 7 isoform X1 [K04427; EC 2.7.11.25]
- mapk8a (134063932): (RefSeq) mitogen-activated protein kinase 8 [K04440; EC 2.7.11.24]
- 134068406: mitogen-activated protein kinase 9-like isoform X1 [K04440; EC 2.7.11.24]
- mapk8b (134076321): (RefSeq) mitogen-activated protein kinase 8 isoform X1 [K04440; EC 2.7.11.24]
- mapk9 (134080378): (RefSeq) mitogen-activated protein kinase 9 isoform X1 [K04440; EC 2.7.11.24]
- mapk10 (134100872): (RefSeq) mitogen-activated protein kinase 10 isoform X1 [K04440; EC 2.7.11.24]
- nfatc1 (134072549): nuclear factor of activated T-cells, cytoplasmic 1 [K04446]
- 134082571: nuclear factor of activated T-cells, cytoplasmic 1 [K04446]
- 134070102: transcription factor AP-1 [K04448]
- june (134101153): transcription factor AP-1 [K04448]
- jun (134102124): transcription factor AP-1 [K04448]
- 134059443: tumor protein p53 [K04451]
- tp53 (134080610): tumor protein p53 [K04451]
- nlk1 (134070344): (RefSeq) nemo-like kinase, type 1 [K04468; EC 2.7.11.24]
- nlk2 (134099097): (RefSeq) serine/threonine-protein kinase NLK [K04468; EC 2.7.11.24]
- tcf7l1a (134100835): transcription factor 7-like 1 [K04490]
- 134061967: transcription factor 7-like 2 [K04491]
- lef1 (134075161): lymphoid enhancer-binding factor 1 [K04492]
- ctnnbip1 (134087897): beta-catenin-interacting protein 1 (inhibitor of beta-catenin and Tcf-4) [K04493]
- chd8 (134075125): chromodomain helicase DNA binding protein 8 [K04494; EC 5.6.2.-]
- sox17 (134066372): transcription factor SOX17 (SOX group F) [K04495]
- 134068370: C-terminal-binding protein 2-like [K04496; EC 1.1.1.428]
- 134070084: C-terminal-binding protein 2 isoform X1 [K04496; EC 1.1.1.428]
- 134080353: C-terminal-binding protein 1-like isoform X1 [K04496; EC 1.1.1.428]
- tle3a (134093634): (RefSeq) LOW QUALITY PROTEIN: transducin-like enhancer protein 3-A [K04497]
- tle3b (134095797): (RefSeq) LOW QUALITY PROTEIN: transducin-like enhancer protein 3-B [K04497]
- ep300a (134069559): E1A/CREB-binding protein [K04498; EC 2.3.1.48]
- ep300b (134076653): E1A/CREB-binding protein [K04498; EC 2.3.1.48]
- crebbpa (134092856): E1A/CREB-binding protein [K04498; EC 2.3.1.48]
- ruvbl1 (134091829): RuvB-like protein 1 [K04499; EC 5.6.2.4]
- smad4a (134071132): mothers against decapentaplegic homolog 4 [K04501]
- smad10a (134073216): mothers against decapentaplegic homolog 4 [K04501]
- smad10b (134082608): mothers against decapentaplegic homolog 4 [K04501]
- smad4b (134088817): mothers against decapentaplegic homolog 4 [K04501]
- ccnd1 (134093683): G1/S-specific cyclin-D1 [K04503]
- 134087926: peroxisome proliferator-activated receptor delta [K04504]
- pparda (134092940): peroxisome proliferator-activated receptor delta [K04504]
- psen1 (134067496): presenilin 1 [K04505; EC 3.4.23.-]
- siah1 (134093905): E3 ubiquitin-protein ligase SIAH1 [K04506; EC 2.3.2.27]
- cacybp (134099227): calcyclin binding protein [K04507]
- tbl1xr1b (134074719): transducin (beta)-like 1 [K04508]
- tbl1x (134078594): transducin (beta)-like 1 [K04508]
- tbl1xr1a (134101689): transducin (beta)-like 1 [K04508]
- vangl2 (134060062): vang-like [K04510]
- vangl1 (134078705): vang-like [K04510]
- 134098185: vang-like [K04510]
- 134061690: prickle [K04511]
- prickle3 (134087952): prickle [K04511]
- prickle2a (134088090): prickle [K04511]
- prickle2b (134092799): prickle [K04511]
- prickle1a (134094317): prickle [K04511]
- daam1a (134067065): (RefSeq) disheveled-associated activator of morphogenesis 1 isoform X1 [K04512]
- daam1b (134097924): (RefSeq) disheveled-associated activator of morphogenesis 1b isoform X1 [K04512]
- 134060353: calcium/calmodulin-dependent protein kinase type II delta 1 chain isoform X1 [K04515; EC 2.7.11.17]
- camk2g2 (134064301): (RefSeq) calcium/calmodulin-dependent protein kinase type II subunit gamma isoform X1 [K04515; EC 2.7.11.17]
- camk2d2 (134064455): (RefSeq) calcium/calmodulin-dependent protein kinase type II delta 2 chain isoform X1 [K04515; EC 2.7.11.17]
- camk2g1 (134069787): (RefSeq) calcium/calmodulin-dependent protein kinase (CaM kinase) II gamma 1 isoform X1 [K04515; EC 2.7.11.17]
- camk2a (134080395): (RefSeq) calcium/calmodulin-dependent protein kinase type II subunit alpha isoform X1 [K04515; EC 2.7.11.17]
- 134088496: calcium/calmodulin-dependent protein kinase type II delta chain-like [K04515; EC 2.7.11.17]
- camk2b2 (134101444): calcium/calmodulin-dependent protein kinase type II subunit beta isoform X1 [K04515; EC 2.7.11.17]
- 134062033: cadherin EGF LAG seven-pass G-type receptor 1 [K04600]
- celsr1b (134094387): cadherin EGF LAG seven-pass G-type receptor 1 [K04600]
- celsr2 (134092545): cadherin EGF LAG seven-pass G-type receptor 2 [K04601]
- celsr3 (134087038): cadherin EGF LAG seven-pass G-type receptor 3 [K04602]
- ror1 (134102272): (RefSeq) inactive tyrosine-protein kinase transmembrane receptor ROR1 [K05122; EC 2.7.10.1]
- ror2 (134100463): (RefSeq) tyrosine-protein kinase transmembrane receptor ROR2 [K05123; EC 2.7.10.1]
- ryk (134102262): (RefSeq) tyrosine-protein kinase RYK isoform X1 [K05128; EC 2.7.10.1]
- plcb3 (134059400): phosphatidylinositol phospholipase C, beta [K05858; EC 3.1.4.11]
- plcb2 (134067483): phosphatidylinositol phospholipase C, beta [K05858; EC 3.1.4.11]
- plcb1 (134067978): phosphatidylinositol phospholipase C, beta [K05858; EC 3.1.4.11]
- plcb4a (134068058): phosphatidylinositol phospholipase C, beta [K05858; EC 3.1.4.11]
- 134097887: phosphatidylinositol phospholipase C, beta [K05858; EC 3.1.4.11]
- plcb1l (134098332): phosphatidylinositol phospholipase C, beta [K05858; EC 3.1.4.11]
- ppp3r1a (134064130): serine/threonine-protein phosphatase 2B regulatory subunit [K06268]
- ppp3r1b (134087138): serine/threonine-protein phosphatase 2B regulatory subunit [K06268]
- rac2 (134076594): Ras-related C3 botulinum toxin substrate 2 [K07860]
- rac3b (134070318): Ras-related C3 botulinum toxin substrate 3 [K07861]
- rac3a (134077242): Ras-related C3 botulinum toxin substrate 3 [K07861]
- gpc4 (134068393): glypican 4 [K08110]
- lgr6 (134087811): leucine-rich repeat-containing G protein-coupled receptor 6 [K08399]
- csnk1a1 (134068453): (RefSeq) casein kinase I isoform X1 [K08957; EC 2.7.11.1]
- csnk1e (134076637): (RefSeq) casein kinase I [K08960; EC 2.7.11.1]
- ccndx (134076611): G1/S-specific cyclin-D2 [K10151]
- ccnd3 (134092541): G1/S-specific cyclin-D3 [K10152]
- bambia (134066236): BMP and activin membrane-bound inhibitor [K10162]
- bambib (134102386): BMP and activin membrane-bound inhibitor [K10162]
- sirt1 (134064237): NAD-dependent protein deacetylase sirtuin 1 [K11411; EC 2.3.1.286]
- 134080027: E3 ubiquitin-protein ligase RNF43 [K15694; EC 2.3.2.27]
- znrf3 (134088506): E3 ubiquitin-protein ligase ZNRF3 [K16273; EC 2.3.2.27]
- sost (134070493): sclerostin [K16834]
- nfatc2a (134087520): nuclear factor of activated T-cells, cytoplasmic 2 [K17332]
- 134091838: nuclear factor of activated T-cells, cytoplasmic 2 [K17332]
- nfatc3b (134093577): nuclear factor of activated T-cells, cytoplasmic 3 [K17333]
- nfatc3a (134095358): nuclear factor of activated T-cells, cytoplasmic 3 [K17333]
- nfatc4 (134075101): nuclear factor of activated T-cells, cytoplasmic 4 [K17334]
- rock2a (134067050): (RefSeq) rho-associated protein kinase 2 isoform X1 [K17388; EC 2.7.11.39]
- rock2b (134097599): (RefSeq) rho-associated protein kinase 2b isoform X1 [K17388; EC 2.7.11.39]
- rspo1 (134083152): R-spondin 1 [K19471]
- invs (134083298): inversin [K19626]
- 134077170: protein kinase C beta type isoform X1 [K19662; EC 2.7.11.13]
- 134080754: protein kinase C beta type-like isoform X1 [K19662; EC 2.7.11.13]
- prkcg (134083461): (RefSeq) LOW QUALITY PROTEIN: protein kinase C alpha type [K19663; EC 2.7.11.13]
- notum1a (134076051): O-palmitoleoyl-L-serine hydrolase [K19882; EC 3.1.1.98]
- notum2 (134080073): O-palmitoleoyl-L-serine hydrolase [K19882; EC 3.1.1.98]
- ankrd6a (134067095): ankyrin repeat domain-containing protein 6 [K21435]
- ankrd6b (134098234): ankyrin repeat domain-containing protein 6 [K21435]
- ccn4a (134073204): CCN family member 4 [K22471]
- ccn4b (134076032): CCN family member 4 [K22471]
- rspo2 (134082036): R-spondin 2 [K23097]
- rspo3 (134082556): R-spondin 3 [K23098]
- 134068546: protein chibby 1 [K23402]
- cby1 (134070118): protein chibby 1 [K23402]
- ctnnd2a (134066122): catenin delta-2 [K23491]
- ctnnd2b (134100915): catenin delta-2 [K23491]
- smad3b (134093498): mothers against decapentaplegic homolog 3 [K23605]
- smad3a (134095446): mothers against decapentaplegic homolog 3 [K23605]
- frzb (134078337): secreted frizzled-related protein 3 [K25481]
- ccdc88c (134068116): protein Daple [K25811]
- ccar2 (134071424): cell cycle and apoptosis regulator protein 2 [K25816]
- lzts2a (134063801): leucine zipper putative tumor suppressor 2 [K26471]
- 134069745: leucine zipper putative tumor suppressor 2 [K26471]
- mcc (134101520): colorectal mutant cancer protein [K26734]
